Murein Biosynthesis in Bacillus coagulans DSM 1 ATCC 7050
Subsystem of EMBL GEMs Bacillus coagulans DSM 1 ATCC 7050, a genome-scale metabolic model of Bacillus coagulans DSM 1 ATCC 7050. It holds 10 reactions and 4 genes.
The model file names no subsystems; reactions are grouped by the subsystem or pathway that their identifiers have in BiGG, VMH, KEGG or MetaCyc, so a group may be only a fragment of its pathway.

1. Murein D,D-carboxypeptidase (murein5p3p) (periplasm) (MDDCP5pp), EC 3.4.16.4
   H2O + Two linked disacharide pentapeptide and tripeptide murein units (uncrosslinked, middle of chain) → D-Alanine + Two linked disacharide tetrapeptide and tripeptide murein units (uncrosslinked, middle of chain)  (periplasm)
   Genes: dacB [WP_029141481_1]

2. Murein polymerizing transglycosylase (MPTG)
   2 Undecaprenyl-diphospho-N-acetylmuramoyl-(N-acetylglucosamine)-L-ala-D-glu-meso-2,6-diaminopimeloyl-D-ala-D-ala [cytosol] → 2 H+ [cytosol] + 2 Undecaprenyl diphosphate [cytosol] + Two linked disacharide pentapeptide murein units (uncrosslinked, middle of chain) [periplasm]
   Genes: BF29_RS00285 [WP_029142128_1] or BF29_RS10280 [WP_029713825_1]

3. Murein crosslinking transpeptidase 1A:(A2pm->D-ala) (periplasm) (MCTP1App)
   Two linked disacharide pentapeptide murein units (uncrosslinked, middle of chain) → D-Alanine + Two disacharide linked murein units, pentapeptide crosslinked tetrapeptide (A2pm->D-ala) (middle of chain)  (periplasm)
   Genes: BF29_RS15335 [WP_029142731_1]

4. Murein D,D-carboxypeptidase (murein5px4p) (periplasm) (MDDCP1pp), EC 3.4.16.4
   H2O + Two disacharide linked murein units, pentapeptide crosslinked tetrapeptide (A2pm->D-ala) (middle of chain) → D-Alanine + Two disacharide linked murein units, tetrapeptide corsslinked tetrapeptide (A2pm->D-ala) (middle of chain)  (periplasm)
   Genes: dacB [WP_029141481_1]

5. Murein crosslinking transpeptidase 1B:(A2pm->A2pm) (periplasm) (MCTP1Bpp)
   Two linked disacharide pentapeptide murein units (uncrosslinked, middle of chain) → D-Alanyl-D-alanine + Two disacharide linked murein units, pentapeptide corsslinked tripeptide (A2pm->A2pm) (middle of chain)  (periplasm)
   Genes: BF29_RS15335 [WP_029142731_1]

6. Murein D,D-carboxypeptidase (murein5p5p) (periplasm) (MDDCP3pp), EC 3.4.16.4
   H2O + Two linked disacharide pentapeptide murein units (uncrosslinked, middle of chain) → D-Alanine + Two linked disacharide pentapeptide and tetrapeptide murein units (uncrosslinked, middle of chain)  (periplasm)
   Genes: dacB [WP_029141481_1]

7. Murein D,D-carboxypeptidase (murein5p4p) (periplasm) (MDDCP4pp), EC 3.4.16.4
   H2O + Two linked disacharide pentapeptide and tetrapeptide murein units (uncrosslinked, middle of chain) → D-Alanine + Two linked disacharide tetrapeptide murein units (uncrosslinked, middle of chain)  (periplasm)
   Genes: dacB [WP_029141481_1]

8. Murein polymerizing transglycosylase 2 (three linked units) (MPTG2)
   Undecaprenyl-diphospho-N-acetylmuramoyl-(N-acetylglucosamine)-L-ala-D-glu-meso-2,6-diaminopimeloyl-D-ala-D-ala [cytosol] + Two linked disacharide pentapeptide murein units (uncrosslinked, middle of chain) [periplasm] → H+ [cytosol] + Undecaprenyl diphosphate [cytosol] + Three linked disacharide pentapeptide murein units (uncrosslinked, middle of chain) [periplasm]

9. Murein crosslinking transpeptidase 1A:(A2pm->D-ala) (periplasm) (MCTP2App)
   Three linked disacharide pentapeptide murein units (uncrosslinked, middle of chain) → 2 D-Alanine + Three disacharide linked murein units (pentapeptide crosslinked tetrapeptide (A2pm->D-ala) tetrapeptide corsslinked tetrapeptide (A2pm->D-ala)) (middle of chain)  (periplasm)
   Genes: BF29_RS15335 [WP_029142731_1]

10. Murein D,D-carboxypeptidase (murein5px4px4p) (periplasm) (MDDCP2pp), EC 3.4.16.4
   H2O + Three disacharide linked murein units (pentapeptide crosslinked tetrapeptide (A2pm->D-ala) tetrapeptide corsslinked tetrapeptide (A2pm->D-ala)) (middle of chain) → D-Alanine + Three disacharide linked murein units (tetrapeptide crosslinked tetrapeptide (A2pm->D-ala) & tetrapeptide corsslinked tetrapeptide (A2pm->D-ala)) (middle of chain)  (periplasm)
   Genes: dacB [WP_029141481_1]

Genes: BF29_RS15335, dacB, BF29_RS00285, BF29_RS10280